Archaeosine-tRNA biosynthesis in Natronobacterium lacisalsi AJ5

Class: tRNA modification. Proteins placed by automatic annotation (unreviewed entries).

Member: tRNA-guanine(15) transglycosylase (EC 2.4.2.48). Genes: tgtA (C445_12861, M0LJM0)
  guanosine(15) in tRNA + 7-cyano-7-carbaguanine = 7-cyano-7-carbaguanosine(15) in tRNA + guanine [RHEA:43164]
Other members. Genes: C445_12876 (M0LGJ2)
